Chorismate biosynthesis in Rhizoctonia solani AG-1 IB

Class: Metabolic intermediate biosynthesis. Proteins placed by automatic annotation (unreviewed entries).

Sub-pathway: chorismate from D-erythrose 4-phosphate and phosphoenolpyruvate
Step 1 of 7: 3-deoxy-7-phosphoheptulonate synthase (EC 2.5.1.54). Genes: RSOLAG1IB_00643 (A0A0B7F246)
  D-erythrose 4-phosphate + phosphoenolpyruvate + H2O = 7-phospho-2-dehydro-3-deoxy-D-arabino-heptonate + phosphate [RHEA:14717]
Step 6 of 7: 3-phosphoshikimate 1-carboxyvinyltransferase (EC 2.5.1.19); 3-dehydroquinate synthase (EC 4.2.3.4); 3-dehydroquinate dehydratase (EC 4.2.1.10); shikimate dehydrogenase (NADP(+)) (EC 1.1.1.25); shikimate kinase (EC 2.7.1.71). Genes: ARO1 (RSOLAG1IB_06372, A0A0B7FBD1)
  3-phosphoshikimate + phosphoenolpyruvate = 5-O-(1-carboxyvinyl)-3-phosphoshikimate + phosphate [RHEA:21256]
  7-phospho-2-dehydro-3-deoxy-D-arabino-heptonate = 3-dehydroquinate + phosphate [RHEA:21968]
  3-dehydroquinate = 3-dehydroshikimate + H2O [RHEA:21096]
  shikimate + NADP(+) = 3-dehydroshikimate + NADPH + H(+) [RHEA:17737]
  shikimate + ATP = 3-phosphoshikimate + ADP + H(+) [RHEA:13121]
Step 7 of 7: chorismate synthase (EC 4.2.3.5). Genes: RSOLAG1IB_02264 (A0A0B7FMX5)
  5-O-(1-carboxyvinyl)-3-phosphoshikimate = chorismate + phosphate [RHEA:21020]
